L-threonine degradation via oxydo-reductase pathway in Dyadobacter jejuensis

Class: Amino-acid degradation. Proteins placed by automatic annotation (unreviewed entries).

Sub-pathway: glycine from L-threonine
Step 2 of 2: glycine C-acetyltransferase (EC 2.3.1.29). Genes: kbl (CLV98_101449, A0A316ARY8)
  glycine + acetyl-CoA = (2S)-2-amino-3-oxobutanoate + CoA [RHEA:20736]
